PlantSEED subsystem: Heme and Siroheme biosynthesis

Organism: Linum usitatissimum. PlantSEED functional roles with their genes and reactions; genes were assigned by protein similarity to curated Arabidopsis enzymes.

Sirohydrochlorin ferrochelatase (EC 4.99.1.4)
  genes: Lus10022245, Lus10008769
  2 H+ + Siroheme <=> Sirohydrochlorin + Fe+2
Ferrochelatase, protoheme ferro-lyase (EC 4.99.1.1)
  genes: Lus10023607, Lus10013461, Lus10024237, Lus10007924, Lus10019224, Lus10004292
  Protoporphyrin + Fe+2 <=> Heme + 2 H+
Heme O synthase, protoheme IX farnesyltransferase (EC 2.5.1.-) COX10-CtaB
  genes: Lus10043358, Lus10019514
  H2O + Heme + Farnesyldiphosphate <=> PPi + hemeO
Uroporphyrinogen III decarboxylase (EC 4.1.1.37)
  genes: Lus10011170, Lus10043079, Lus10030544, Lus10012892
  4 H+ + UroporphyrinogenIII => 4 CO2 + CoproporphyrinogenIII
Coproporphyrinogen III oxidase, aerobic (EC 1.3.3.3)
  genes: Lus10021087
  O2 + 2 H+ + CoproporphyrinogenIII => 2 H2O + 2 CO2 + ProtoporphyrinogenIX
Protoporphyrinogen IX oxidase, aerobic, HemY (EC 1.3.3.4)
  genes: Lus10010082, Lus10007194
  3 O2 + 2 ProtoporphyrinogenIX <=> 6 H2O + 2 Protoporphyrin
Uroporphyrinogen-III methyltransferase (EC 2.1.1.107)
  genes: Lus10027819, Lus10003913, Lus10037476, Lus10005047
  S-Adenosyl-L-methionine + Precorrin 1 <=> S-Adenosyl-homocysteine + Precorrin 2
  S-Adenosyl-L-methionine + UroporphyrinogenIII <=> S-Adenosyl-homocysteine + H+ + Precorrin 1

Class: Cofactors

MetaCyc pathways covered: heme b biosynthesis I (aerobic)